One subsystem of EMBL GEMs Kosmotoga pacifica SLHLJ1, a genome-scale metabolic model of Kosmotoga pacifica SLHLJ1: 76 reactions and 54 genes.
The model file names no subsystems; reactions are grouped by the subsystem or pathway that their identifiers have in BiGG, VMH, KEGG or MetaCyc, so a group may be only a fragment of its pathway.

- 5-amino-1-(5-phospho-D-ribosyl)imidazole + H2O + NAD+ → 4-Amino-2-methyl-5-phosphomethylpyrimidine + 2 Formate + 3 H+ + NADH in the cytosol. 4-amino-2-methyl-5-phosphomethylpyrimidine synthetase, no gene assigned.
- 4-Amino-2-methyl-5-phosphomethylpyrimidine + ATP → 2-Methyl-4-amino-5-hydroxymethylpyrimidine diphosphate + ADP in the cytosol. Phosphomethylpyrimidine kinase (EC 2.7.4.7), no gene assigned.
- 2-Methyl-4-amino-5-hydroxymethylpyrimidine diphosphate + H2O → 4-Amino-2-methyl-5-phosphomethylpyrimidine + H+ + Phosphate in the cytosol. 2-Methyl-4-amino-5-hydroxymethylpyrimidine diphosphatase, encoded by WP_053001256.1 or WP_082128496.1.
- 2-Methyl-4-amino-5-hydroxymethylpyrimidine diphosphate + 4-Methyl-5-(2-phosphoethyl)-thiazole + H+ → Diphosphate + Thiamin monophosphate in the cytosol. Thiamine-phosphate diphosphorylase (EC 2.5.1.3), no gene assigned.
- ATP + Thiamin monophosphate → ADP + Thiamine diphosphate in the cytosol. Thiamine-phosphate kinase (EC 2.7.4.16), no gene assigned.
- H2O + Thiamine diphosphate → H+ + Phosphate + Thiamin monophosphate in the cytosol. Thiamin pyrophosphatase (EC 3.6.1.15), encoded by WP_053001256.1.
- 5-Amino-6-(5'-phosphoribosylamino)uracil + H+ + NADPH → 5-Amino-6-(5'-phosphoribitylamino)uracil + NADP+ in the cytosol. 5-amino-6-(5-phosphoribosylamino)uracil reductase (EC 1.1.1.193), encoded by WP_082128565.1.
- 5-Amino-6-(5'-phosphoribitylamino)uracil + H2O → 4-(1-D-Ribitylamino)-5-aminouracil + Phosphate in the cytosol. Pyrimidine phosphatase (EC 3.1.3.-), no gene assigned.
- 4-(1-D-Ribitylamino)-5-aminouracil + 3,4-dihydroxy-2-butanone 4-phosphate → 6,7-Dimethyl-8-(1-D-ribityl)lumazine + 2 H2O + Phosphate in the cytosol. Riboflavin synthase (EC 2.5.1.78), encoded by WP_047753750.1 or (WP_047753750.1 and WP_047755329.1).
- 2 6,7-Dimethyl-8-(1-D-ribityl)lumazine → 4-(1-D-Ribitylamino)-5-aminouracil + Riboflavin in the cytosol. Riboflavin synthase (EC 2.5.1.9), encoded by WP_047753750.1 and WP_047755329.1.
- ATP + Riboflavin → ADP + FMN + H+ in the cytosol. Riboflavin kinase (EC 2.7.1.26), no gene assigned.
- ATP + FMN + H+ → FAD + Diphosphate in the cytosol. FMN adenylyltransferase (EC 2.7.7.2), encoded by WP_047753686.1.
- L-Aspartate + H+ → Beta-Alanine + CO2 in the cytosol. Aspartate 1-decarboxylase (EC 4.1.1.15), encoded by WP_047754294.1.
- Beta-Alanine + ATP + (R)-Pantoate → AMP + H+ + (R)-Pantothenate + Diphosphate in the cytosol. Pantothenate synthase (EC 6.3.2.1), encoded by WP_047754076.1.
- ATP + (R)-Pantothenate → D-4'-Phosphopantothenate + ADP + H+ in the cytosol. Pantothenate kinase (EC 2.7.1.33), encoded by WP_047754101.1 or WP_082128443.1.
- D-4'-Phosphopantothenate + CTP + L-Cysteine → N-((R)-4-Phosphopantothenoyl)-L-cysteine + CMP + H+ + Diphosphate in the cytosol. Phosphopantothenate-cysteine ligase (EC 6.3.2.5), encoded by WP_047755075.1.
- N-((R)-4-Phosphopantothenoyl)-L-cysteine + H+ → CO2 + Pantetheine 4'-phosphate in the cytosol. Phosphopantothenoylcysteine decarboxylase (EC 4.1.1.36), encoded by WP_047755075.1.
- ATP + H+ + Pantetheine 4'-phosphate → Dephospho-CoA + Diphosphate in the cytosol. Pantetheine-phosphate adenylyltransferase (EC 2.7.7.3), encoded by WP_047753964.1.
- ATP + Dephospho-CoA → ADP + CoA + H+ in the cytosol. Dephospho-CoA kinase (EC 2.7.1.24), encoded by WP_047754038.1.
- L-Aspartate + Menaquinone 8 → H+ + Iminoaspartate + Menaquinol 8 in the cytosol. L-aspartate oxidase, no gene assigned.
- Dihydroxyacetone phosphate + Iminoaspartate → 2 H2O + Phosphate + Quinolinate in the cytosol. Quinolinate synthase (EC 2.5.1.72), no gene assigned.
- 2 H+ + 5-Phospho-alpha-D-ribose 1-diphosphate + Quinolinate → CO2 + Nicotinate D-ribonucleotide + Diphosphate in the cytosol. Nicotinate-nucleotide diphosphorylase (carboxylating) (EC 2.4.2.19), no gene assigned.
- Dethiobiotin + 2 Sulfur ⇌ Biotin + Hydrogen sulfide in the cytosol. Biotin synthase (EC 2.8.1.6), encoded by WP_047754870.1.
- ATP + Cobinamide + H+ ⇌ Adenosyl cobinamide + Inorganic triphosphate in the cytosol. Cobinamide adenyltransferase (EC 2.5.1.17), encoded by WP_047754798.1.
- ATP + Cob(I)alamin + H+ ⇌ Adenosylcobalamin + Inorganic triphosphate in the cytosol. Cob(I)alamin adenosyltransferase (EC 2.5.1.17), encoded by WP_047754798.1.
- ATP + Cobinamide + H2O → Adenosyl cobinamide + Phosphate + Diphosphate in the cytosol. Cobinamide adenyltransferase, no gene assigned.
- ATP + Cob(I)alamin + H2O → Adenosylcobalamin + Phosphate + Diphosphate in the cytosol. Cob(I)alamin adenosyltransferase (EC 2.5.1.17), no gene assigned.
- GTP + H2O → Cyclic pyranopterin monophosphate + Diphosphate in the cytosol. Cyclic pyranopterin monophosphate synthase (EC 4.1.99.18), encoded by WP_047754767.1 and WP_082128516.1.
- Cyclic pyranopterin monophosphate + Cu2+ + 2 MoaD Protein with thiocarboxylate → 5 H+ + 2 MoaD Protein with carboxylate + Molybdopterin in the cytosol. Molybdopterin synthase, no gene assigned.
- ATP + H+ + MoaD Protein with carboxylate → MoaD Protein with bound AMP + Diphosphate in the cytosol. Molybdopterin synthase sulfurylase, encoded by WP_053001229.1.
- IscS with bound sulfur + MoaD Protein with bound AMP + NADH → AMP + IscS sulfur acceptor protein + MoaD Protein with thiocarboxylate + NAD+ in the cytosol. MoaD sulfuration (nadh, assumed), no gene assigned.
- L-Cysteine + IscS sulfur acceptor protein → L-Alanine + IscS with bound sulfur in the cytosol. ISC Cysteine desulfuration, encoded by WP_047755070.1.
- ATP + H+ + Molybdopterin → Adenylated molybdopterin + Diphosphate in the cytosol. Molybdopterin adenylyltransferase (EC 2.7.7.75), encoded by WP_053001239.1.
- Molybdenum cofactor + Adenylated molybdopterin → AMP + Bis-molybdenum cofactor + Cu2+ in the cytosol. Bis-molybdenum cofactor synthase, encoded by WP_047754771.1.
- Bis-molybdenum cofactor + GTP + H+ → Bis-molybdopterin mono-guanine dinucleotide + Diphosphate in the cytosol. Bis-molybdopterin guanine dinucleotide synthase (single GDP), no gene assigned.
- Bis-molybdopterin mono-guanine dinucleotide + GTP + H+ → Bis-molybdopterin guanine dinucleotide + Diphosphate in the cytosol. Bis-molybdopterin guanine dinucleotide synthase, no gene assigned.
- 2 H+ + Molybdate + Adenylated molybdopterin → AMP + Cu2+ + H2O + Molybdenum cofactor in the cytosol. Molybdenum cofactor synthase, encoded by WP_047754771.1.
- D-Ribulose 5-phosphate → 3,4-dihydroxy-2-butanone 4-phosphate + Formate + H+ in the cytosol. 3,4-Dihydroxy-2-butanone-4-phosphate synthase (EC 4.1.99.12), encoded by WP_047753749.1.
- ATP + Dihydropteroate + L-Glutamate → ADP + 7,8-Dihydrofolate + H+ + Phosphate in the cytosol. Dihydrofolate synthase (EC 6.3.2.17), encoded by WP_047754018.1.
- 7,8-Dihydrofolate + H+ + NADPH ⇌ NADP+ + 5,6,7,8-Tetrahydrofolate in the cytosol. Dihydrofolate reductase (EC 1.5.1.3), encoded by WP_047753957.1.
- Glyceraldehyde 3-phosphate + H+ + Pyruvate → CO2 + 1-deoxy-D-xylulose 5-phosphate in the cytosol. 1-deoxy-D-xylulose 5-phosphate synthase (EC 2.2.1.7), encoded by WP_047753850.1.
- 1-deoxy-D-xylulose 5-phosphate + H+ + NADPH → 2-C-methyl-D-erythritol 4-phosphate + NADP+ in the cytosol. 1-deoxy-D-xylulose reductoisomerase (EC 1.1.1.267), encoded by WP_047754430.1.
- 2-C-methyl-D-erythritol 4-phosphate + CTP + H+ → 4-(cytidine 5'-diphospho)-2-C-methyl-D-erythritol + Diphosphate in the cytosol. 2-C-methyl-D-erythritol 4-phosphate cytidylyltransferase (EC 2.7.7.60), encoded by WP_047753969.1.
- 4-(cytidine 5'-diphospho)-2-C-methyl-D-erythritol + ATP → 2-phospho-4-(cytidine 5'-diphospho)-2-C-methyl-D-erythritol + ADP + H+ in the cytosol. 4-(cytidine 5'-diphospho)-2-C-methyl-D-erythritol kinase (EC 2.7.1.148), encoded by WP_047754126.1.
- 2-phospho-4-(cytidine 5'-diphospho)-2-C-methyl-D-erythritol → 2-C-methyl-D-erythritol 2,4-cyclodiphosphate + CMP in the cytosol. 2-C-methyl-D-erythritol 2,4-cyclodiphosphate synthase (EC 4.6.1.12), encoded by WP_047755053.1.
- 2-C-methyl-D-erythritol 2,4-cyclodiphosphate + NADH → 1-hydroxy-2-methyl-2-(E)-butenyl 4-diphosphate + H2O + NAD+ in the cytosol. 2C-methyl-D-erythritol 2,4 cyclodiphosphate dehydratase, encoded by WP_047754428.1.
- H+ + 1-hydroxy-2-methyl-2-(E)-butenyl 4-diphosphate + NADH → Dimethylallyl diphosphate + H2O + NAD+ in the cytosol. 1-hydroxy-2-methyl-2-(E)-butenyl 4-diphosphate reductase (dmpp) (EC 1.17.1.2), encoded by WP_047753913.1.
- Dimethylallyl diphosphate + Isopentenyl diphosphate → Geranyl diphosphate + Diphosphate in the cytosol. Dimethylallyltranstransferase (EC 2.5.1.1), encoded by WP_053001169.1.
- Geranyl diphosphate + Isopentenyl diphosphate → Farnesyl diphosphate + Diphosphate in the cytosol. Geranyltranstransferase (EC 2.5.1.10), encoded by WP_053001169.1.
- Farnesyl diphosphate + 5 Isopentenyl diphosphate → All-trans-Octaprenyl diphosphate + 5 Diphosphate in the cytosol. Octaprenyl pyrophosphate synthase (EC 2.5.1.90), encoded by WP_082128518.1.
- 1,4-Dihydroxy-2-naphthoate + H+ + All-trans-Octaprenyl diphosphate → 2-Demethylmenaquinol 8 + CO2 + Diphosphate in the cytosol. 1,4-dihydroxy-2-naphthoate octaprenyltransferase (EC 2.5.1.74), encoded by WP_047754773.1.
- 2-Demethylmenaquinol 8 + S-Adenosyl-L-methionine → S-Adenosyl-L-homocysteine + H+ + Menaquinol 8 in the cytosol. S-adenosylmethione:2-demthylmenaquinole methyltransferase (menaquinone 8) (EC 2.1.1.163), encoded by WP_047753941.1 or WP_047754848.1 or WP_082128521.1.
- Farnesyl diphosphate + 8 Isopentenyl diphosphate → 8 Diphosphate + Undecaprenyl diphosphate in the cytosol. Undecaprenyl diphosphate synthase (EC 2.5.1, 2.5.1.31, 2.5.1.), encoded by WP_047754113.1.
- H+ + 1-hydroxy-2-methyl-2-(E)-butenyl 4-diphosphate + NADH → H2O + Isopentenyl diphosphate + NAD+ in the cytosol. 1-hydroxy-2-methyl-2-(E)-butenyl 4-diphosphate reductase (ipdp) (EC 1.17.1.2), encoded by WP_047753912.1 or WP_047753913.1.
- ATP + L-Cysteine + 1-deoxy-D-xylulose 5-phosphate + L-Tyrosine → 4-Methyl-5-(2-phosphoethyl)-thiazole + L-Alanine + AMP + CO2 + H+ + H2O + Diphosphate + 4-Hydroxy-benzyl alcohol in the cytosol. Thiazole phosphate synthesis, encoded by WP_047755554.1 or (WP_047754266.1 and WP_053001229.1).
- ATP + GDP → AMP + H+ + Guanosine 3',5'-bis(diphosphate) in the cytosol. GDP diphosphokinase (EC 2.7.6.5), encoded by WP_082128579.1.
- H2O + Guanosine 3',5'-bis(diphosphate) → GDP + Diphosphate in the cytosol. Guanosine-3',5'-bis(diphosphate) 3'-diphosphatase (EC 3.1.7.2), no gene assigned.
- Oxidized glutathione + H+ + NADPH ⇌ 2 Reduced glutathione + NADP+ in the cytosol. Glutathione oxidoreductase (EC 1.8.1.7), no gene assigned.
- GTP + H2O → 2-Amino-4-hydroxy-6-(erythro-1,2,3-trihydroxypropyl)dihydropteridine triphosphate + Formate + H+ in the cytosol. GTP cyclohydrolase I (EC 3.5.4.16), encoded by WP_047753888.1 or WP_047754249.1.
- 2-Amino-4-hydroxy-6-(erythro-1,2,3-trihydroxypropyl)dihydropteridine triphosphate + H2O → Dihydroneopterin monophosphate + H+ + Diphosphate in the cytosol. Dihydroneopterin triphosphate pyrophosphatase (EC 3.6.1.67), encoded by WP_047754458.1 or WP_047754609.1 or WP_053001256.1.
- Dihydroneopterin monophosphate + H2O → Dihydroneopterin + Phosphate in the cytosol. Dihydroneopterin monophosphate dephosphorylase (EC 3.6.1.-), encoded by WP_047754458.1 or WP_047754609.1.
- ATP + GTP → AMP + Guanosine 3'-diphosphate 5'-triphosphate + H+ in the cytosol. GTP diphosphokinase (EC 2.7.6.5), encoded by WP_082128579.1.
- Guanosine 3'-diphosphate 5'-triphosphate + H2O → GTP + Diphosphate in the cytosol. Guanosine 3'-diphosphate 5'-triphosphate 3'-diphosphatase (EC 3.1.7.2), no gene assigned.
- 3-Methyl-2-oxobutanoate + H2O + 5,10-Methylenetetrahydrofolate → 2-Dehydropantoate + 5,6,7,8-Tetrahydrofolate in the cytosol. 3-methyl-2-oxobutanoate hydroxymethyltransferase (EC 2.1.2.11), encoded by WP_047754345.1.
- 2-Dehydropantoate + H+ + NADPH → NADP+ + (R)-Pantoate in the cytosol. 2-dehydropantoate 2-reductase (EC 1.1.1.169), no gene assigned.
- H2O + NAD+ → AMP + 2 H+ + NMN in the cytosol. NAD diphosphatase (EC 3.6.1.9), encoded by WP_047755069.1.
- ATP + H+ + NMN → NAD+ + Diphosphate in the cytosol. Nicotinamide-nucleotide adenylyltransferase (EC 2.7.7.18), encoded by WP_047753843.1.
- ATP + NAD+ → ADP + H+ + NADP+ in the cytosol. NAD kinase (EC 2.7.1.23), encoded by WP_053001103.1.
- ATP + Deamino-NAD+ + Ammonium → AMP + H+ + NAD+ + Diphosphate in the cytosol. NAD synthase (nh3) (EC 6.3.1.5), encoded by WP_047753928.1 or WP_047754107.1.
- H2O + Nicotinamide → Nicotinate + Ammonium in the cytosol. Nicotinamidase (EC 3.5.1.19), encoded by WP_047754622.1.
- O-Succinylbenzoyl-CoA → CoA + 1,4-Dihydroxy-2-naphthoate in the cytosol. Naphthoate synthase (EC 4.1.3.36), no gene assigned.
- ATP + Thiamin → ADP + H+ + Thiamin monophosphate in the cytosol. Thiamine kinase (EC 2.7.1.89), no gene assigned.
- H2O + Pyridoxamine 5'-phosphate → Phosphate + Pyridoxamine in the cytosol. Hypothetical enyme (EC 3.1.3.74), encoded by WP_047754796.1.
- ATP + Pyridoxamine → ADP + H+ + Pyridoxamine 5'-phosphate in the cytosol. Pyridoxamine kinase (EC 2.7.1.35), no gene assigned.
- H2O + Pyridoxine 5'-phosphate → Phosphate + Pyridoxine in the cytosol. Pyridoxine 5-phosphate phosphatase (EC 3.1.3.74), encoded by WP_047754796.1 or WP_082128496.1.
- ATP + Pyridoxine → ADP + H+ + Pyridoxine 5'-phosphate in the cytosol. Pyridoxine kinase (EC 2.7.1.35), no gene assigned.

Genes: WP_053001256.1, WP_082128496.1, WP_047753941.1, WP_047754848.1, WP_082128521.1, WP_082128565.1, WP_047754294.1, WP_047754771.1, WP_047754870.1, WP_047754798.1, WP_047754126.1, WP_047754767.1, WP_082128516.1, WP_047753749.1, WP_047753957.1, WP_047754018.1, WP_047754773.1, WP_053001169.1, WP_047753913.1, WP_047754458.1, WP_047754609.1, WP_047754038.1, WP_047754430.1, WP_047753850.1, WP_047753686.1, WP_082128579.1, WP_047753888.1, WP_047754249.1, WP_047754796.1, WP_047755070.1, WP_047753912.1, WP_047754428.1, WP_047755053.1, WP_047753969.1, WP_047754345.1, WP_053001239.1, WP_053001229.1, WP_047755069.1, WP_053001103.1, WP_047753928.1, WP_047754107.1, WP_047753843.1, WP_047754622.1, WP_082128518.1, WP_047754076.1, WP_047754101.1, WP_082128443.1, WP_047755075.1, WP_047753964.1, WP_047753750.1, WP_047755329.1, WP_047755554.1, WP_047754266.1, WP_047754113.1

Subsystem: Cofactor and Prosthetic Group Biosynthesis